L-histidine biosynthesis in Rhizobium azibense

Class: Amino-acid biosynthesis. Proteins placed by automatic annotation (unreviewed entries).

Sub-pathway: L-histidine from 5-phospho-alpha-D-ribose 1-diphosphate
Step 1 of 9: ATP phosphoribosyltransferase (EC 2.4.2.17). Genes: EV130_103338 (A0A4R3QZB0)
  1-(5-phospho-beta-D-ribosyl)-ATP + diphosphate = 5-phospho-alpha-D-ribose 1-diphosphate + ATP [RHEA:18473]
Step 2 of 9: phosphoribosyl-ATP diphosphatase (EC 3.6.1.31). Genes: hisE (EV130_10718, A0A4R3QQN4)
  1-(5-phospho-beta-D-ribosyl)-ATP + H2O = 1-(5-phospho-beta-D-ribosyl)-5'-AMP + diphosphate + H(+) [RHEA:22828]
Step 3 of 9: phosphoribosyl-AMP cyclohydrolase (EC 3.5.4.19); phosphoribosyl-ATP diphosphatase (EC 3.6.1.31). Genes: hisI (EV130_11753, A0A4R3Q673)
  1-(5-phospho-beta-D-ribosyl)-5'-AMP + H2O = 1-(5-phospho-beta-D-ribosyl)-5-[(5-phospho-beta-D-ribosylamino)methylideneamino]imidazole-4-carboxamide [RHEA:20049]
  1-(5-phospho-beta-D-ribosyl)-ATP + H2O = 1-(5-phospho-beta-D-ribosyl)-5'-AMP + diphosphate + H(+) [RHEA:22828]
Step 4 of 9: 1-(5-phosphoribosyl)-5-[(5-phosphoribosylamino)methylideneamino]imidazole-4-carboxamide isomerase (EC 5.3.1.16). Genes: hisA (EV130_10716, A0A4R3RJP9)
  1-(5-phospho-beta-D-ribosyl)-5-[(5-phospho-beta-D-ribosylamino)methylideneamino]imidazole-4-carboxamide = 5-[(5-phospho-1-deoxy-D-ribulos-1-ylimino)methylamino]-1-(5-phospho-beta-D-ribosyl)imidazole-4-carboxamide [RHEA:15469]
Step 5 of 9: imidazole glycerol-phosphate synthase (EC 4.3.2.10). Genes: hisF (EV130_10717, A0A4R3QNF6)
  5-[(5-phospho-1-deoxy-D-ribulos-1-ylimino)methylamino]-1-(5-phospho-beta-D-ribosyl)imidazole-4-carboxamide + L-glutamine = D-erythro-1-(imidazol-4-yl)glycerol 3-phosphate + 5-amino-1-(5-phospho-beta-D-ribosyl)imidazole-4-carboxamide + L-glutamate + H(+) [RHEA:24793]
Step 5 of 9: imidazole glycerol-phosphate synthase (EC 4.3.2.10); glutaminase (EC 3.5.1.2). Genes: hisH (EV130_10715, A0A4R3QP94)
  5-[(5-phospho-1-deoxy-D-ribulos-1-ylimino)methylamino]-1-(5-phospho-beta-D-ribosyl)imidazole-4-carboxamide + L-glutamine = D-erythro-1-(imidazol-4-yl)glycerol 3-phosphate + 5-amino-1-(5-phospho-beta-D-ribosyl)imidazole-4-carboxamide + L-glutamate + H(+) [RHEA:24793]
  L-glutamine + H2O = L-glutamate + NH4(+) [RHEA:15889]
Step 6 of 9: imidazoleglycerol-phosphate dehydratase (EC 4.2.1.19). Genes: hisB (EV130_10713, A0A4R3QR86)
  D-erythro-1-(imidazol-4-yl)glycerol 3-phosphate = 3-(imidazol-4-yl)-2-oxopropyl phosphate + H2O [RHEA:11040]
Step 7 of 9: histidinol-phosphate transaminase (EC 2.6.1.9). Genes: hisC (EV130_11934, A0A4R3Q4P5), hisC (EV130_105397, A0A4R3QWP2), hisC (EV130_11449, A0A4R3R9U0)
  L-histidinol phosphate + 2-oxoglutarate = 3-(imidazol-4-yl)-2-oxopropyl phosphate + L-glutamate [RHEA:23744]
Step 8 of 9: histidinol-phosphatase (EC 3.1.3.15). Genes: EV130_109144 (A0A4R3QK98)
  L-histidinol phosphate + H2O = L-histidinol + phosphate [RHEA:14465]
Step 9 of 9: histidinol dehydrogenase (EC 1.1.1.23). Genes: hisD (EV130_10431, A0A4R3QXU4)
  L-histidinol + 2 NAD(+) + H2O = L-histidine + 2 NADH + 3 H(+) [RHEA:20641]

Not placed at a step:
Other members. Genes: hisZ (EV130_103339, A0A4R3R1L6)
